EMBL GEMs Pseudoalteromonas tunicata D2: Glycerophospholipid metabolism (part 1 of 2)
Organism: Pseudoalteromonas tunicata D2
192 reactions and 22 genes.
The model file names no subsystems; reactions are grouped by the subsystem or pathway that their identifiers have in BiGG, VMH, KEGG or MetaCyc, so a group may be only a fragment of its pathway.

1. Acyl-(acyl carrier protein):phosphate acyltransferase (C12:0)
   Dodecanoyl-ACP (n-C12:0ACP) + H+ + Phosphate → Acyl carrier protein + Dodecanoly-phosphate (n-C12:0)  (cytosol)
   Genes: WP_009840252.1 and WP_009840255.1

2. Acyl-phosphate:glycerol-3-phosphate acyltransferase (C12:0)
   Dodecanoly-phosphate (n-C12:0) + Glycerol 3-phosphate → 1-dodecanoyl-sn-glycerol 3-phosphate + H+ + Phosphate  (cytosol)
   Genes: WP_009837705.1

3. 1-tetradecanoyl-sn-glycerol 3-phosphate O-acyltransferase (n-C12:0), EC 2.3.1.51
   1-dodecanoyl-sn-glycerol 3-phosphate + Dodecanoyl-ACP (n-C12:0ACP) → Acyl carrier protein + 1,2-didodecanoyl-sn-glycerol 3-phosphate  (cytosol)
   Genes: WP_009838385.1

4. CDP-diacylglycerol synthetase (n-C12:0), EC 2.7.7.41
   CTP + H+ + 1,2-didodecanoyl-sn-glycerol 3-phosphate → CDP-1,2-didodecanoylglycerol + Diphosphate  (cytosol)
   Genes: WP_040643641.1

5. Phosphatidylglycerol synthase (n-C12:0), EC 2.7.8.5
   CDP-1,2-didodecanoylglycerol + Glycerol 3-phosphate → CMP + H+ + Phosphatidylglycerophosphate (didodecanoyl, n-C12:0)  (cytosol)
   Genes: WP_040644186.1

6. Phosphatidylglycerol phosphate phosphatase (n-C14:0), EC 3.1.3.27
   H2O + Phosphatidylglycerophosphate (didodecanoyl, n-C12:0) → Phosphatidylglycerol (didodecanoyl, n-C12:0) + Phosphate  (cytosol)
   Genes: WP_009838483.1

7. Phosphatidylserine syntase (n-C12:0), EC 2.7.8.8
   CDP-1,2-didodecanoylglycerol + L-Serine → CMP + H+ + Phosphatidylserine (didodecanoyl, n-C12:0)  (cytosol)
   Genes: WP_009839784.1

8. Phosphatidylserine decarboxylase (n-C12:0), EC 4.1.1.65
   H+ + Phosphatidylserine (didodecanoyl, n-C12:0) → CO2 + Phosphatidylethanolamine (didodecanoyl, n-C12:0)  (cytosol)
   Genes: WP_040643811.1

9. Phosphatidate phosphatase (n-C12:0)
   H2O + 1,2-didodecanoyl-sn-glycerol 3-phosphate → 1,2-Diacyl-sn-glycerol (didodecanoyl, n-C12:0) + Phosphate  (cytosol)

10. Diacylglycerol kinase (n-C12:0)
   1,2-Diacyl-sn-glycerol (didodecanoyl, n-C12:0) + ATP → ADP + H+ + 1,2-didodecanoyl-sn-glycerol 3-phosphate  (cytosol)
   Genes: WP_009840633.1

11. Acylphosphatase (C12:0)
   Dodecanoly-phosphate (n-C12:0) + H2O → Dodecanoate (n-C12:0) + 2 H+ + Phosphate  (cytosol)
   Genes: WP_040644118.1

12. 2-acyl-glycerophospho-ethanolamine acyltransferase (n-C12:0)
   2-Acyl-sn-glycero-3-phosphoethanolamine (n-C12:0) + ATP + Dodecanoate (n-C12:0) → AMP + Phosphatidylethanolamine (didodecanoyl, n-C12:0) + Diphosphate  (cytosol)
   Genes: WP_009836791.1 or WP_009838939.1

13. 2-acyl-glycerophospho-glycerol acyltransferase (n-C12:0)
   2-Acyl-sn-glycero-3-phosphoglycerol (n-C12:0) + ATP + Dodecanoate (n-C12:0) → AMP + Phosphatidylglycerol (didodecanoyl, n-C12:0) + Diphosphate  (cytosol)
   Genes: WP_009836791.1 or WP_009838939.1

14. Acyl-(acyl carrier protein):phosphate acyltransferase (C14:0)
   H+ + Myristoyl-ACP (n-C14:0ACP) + Phosphate → Acyl carrier protein + Tetradecanoyl-phosphate (n-C14:0)  (cytosol)
   Genes: WP_009840252.1 and WP_009840255.1

15. Acyl-phosphate:glycerol-3-phosphate acyltransferase (C14:0)
   Glycerol 3-phosphate + Tetradecanoyl-phosphate (n-C14:0) → 1-tetradecanoyl-sn-glycerol 3-phosphate + H+ + Phosphate  (cytosol)
   Genes: WP_009837705.1

16. 1-tetradecanoyl-sn-glycerol 3-phosphate O-acyltransferase (n-C14:0), EC 2.3.1.51
   1-tetradecanoyl-sn-glycerol 3-phosphate + Myristoyl-ACP (n-C14:0ACP) → Acyl carrier protein + 1,2-ditetradecanoyl-sn-glycerol 3-phosphate  (cytosol)
   Genes: WP_009838385.1

17. CDP-diacylglycerol synthetase (n-C14:0), EC 2.7.7.41
   CTP + H+ + 1,2-ditetradecanoyl-sn-glycerol 3-phosphate → CDP-1,2-ditetradecanoylglycerol + Diphosphate  (cytosol)
   Genes: WP_040643641.1

18. Phosphatidylglycerol synthase (n-C14:0)
   CDP-1,2-ditetradecanoylglycerol + Glycerol 3-phosphate → CMP + H+ + Phosphatidylglycerophosphate (ditetradecanoyl, n-C14:0)  (cytosol)
   Genes: WP_040644186.1

19. Phosphatidylglycerol phosphate phosphatase (n-C14:0)
   H2O + Phosphatidylglycerophosphate (ditetradecanoyl, n-C14:0) → Phosphatidylglycerol (ditetradecanoyl, n-C14:0) + Phosphate  (cytosol)
   Genes: WP_009838483.1

20. Phosphatidylserine syntase (n-C14:0)
   CDP-1,2-ditetradecanoylglycerol + L-Serine → CMP + H+ + Phosphatidylserine (ditetradecanoyl, n-C14:0)  (cytosol)
   Genes: WP_009839784.1

21. Phosphatidylserine decarboxylase (n-C14:0)
   H+ + Phosphatidylserine (ditetradecanoyl, n-C14:0) → CO2 + Phosphatidylethanolamine (ditetradecanoyl, n-C14:0)  (cytosol)
   Genes: WP_040643811.1

22. Phosphatidate phosphatase (n-C14:0)
   H2O + 1,2-ditetradecanoyl-sn-glycerol 3-phosphate → 1,2-Diacyl-sn-glycerol (ditetradecanoyl, n-C14:0) + Phosphate  (cytosol)

23. Diacylglycerol kinase (n-C14:0)
   1,2-Diacyl-sn-glycerol (ditetradecanoyl, n-C14:0) + ATP → ADP + H+ + 1,2-ditetradecanoyl-sn-glycerol 3-phosphate  (cytosol)
   Genes: WP_009840633.1

24. Acylphosphatase (C14:0)
   H2O + Tetradecanoyl-phosphate (n-C14:0) → 2 H+ + Phosphate + Tetradecanoate (n-C14:0)  (cytosol)
   Genes: WP_040644118.1

25. 2-acyl-glycerophospho-ethanolamine acyltransferase (n-C14:0)
   2-Acyl-sn-glycero-3-phosphoethanolamine (n-C14:0) + ATP + Tetradecanoate (n-C14:0) → AMP + Phosphatidylethanolamine (ditetradecanoyl, n-C14:0) + Diphosphate  (cytosol)
   Genes: WP_009836791.1 or WP_009838939.1

26. 2-acyl-glycerophospho-glycerol acyltransferase (n-C14:0)
   2-Acyl-sn-glycero-3-phosphoglycerol (n-C14:0) + ATP + Tetradecanoate (n-C14:0) → AMP + Phosphatidylglycerol (ditetradecanoyl, n-C14:0) + Diphosphate  (cytosol)
   Genes: WP_009836791.1 or WP_009838939.1

27. Acyl-(acyl carrier protein):phosphate acyltransferase (C14:1)
   H+ + Phosphate + Cis-tetradec-7-enoyl-[acyl-carrier protein] (n-C14:1) → Acyl carrier protein + Tetradecanoyl-phosphate (n-C14:1)  (cytosol)
   Genes: WP_009840252.1 and WP_009840255.1

28. Acyl-phosphate:glycerol-3-phosphate acyltransferase (C14:1)
   Glycerol 3-phosphate + Tetradecanoyl-phosphate (n-C14:1) → 1-tetradec-7-enoyl-sn-glycerol 3-phosphate + H+ + Phosphate  (cytosol)
   Genes: WP_009837705.1

29. 1-tetradec-7-enoyl-sn-glycerol 3-phosphate O-acyltransferase (n-C14:1), EC 2.3.1.51
   1-tetradec-7-enoyl-sn-glycerol 3-phosphate + Cis-tetradec-7-enoyl-[acyl-carrier protein] (n-C14:1) → Acyl carrier protein + 1,2-ditetradec-7-enoyl-sn-glycerol 3-phosphate  (cytosol)
   Genes: WP_009838385.1

30. CDP-diacylglycerol synthetase (n-C14:1), EC 2.7.7.41
   CTP + H+ + 1,2-ditetradec-7-enoyl-sn-glycerol 3-phosphate → CDP-1,2-ditetradec-7-enoylglycerol + Diphosphate  (cytosol)
   Genes: WP_040643641.1

31. Phosphatidylglycerol synthase (n-C14:1)
   CDP-1,2-ditetradec-7-enoylglycerol + Glycerol 3-phosphate → CMP + H+ + Phosphatidylglycerophosphate (ditetradec-7-enoyl, n-C14:1)  (cytosol)
   Genes: WP_040644186.1

32. Phosphatidylglycerol phosphate phosphatase (n-C14:1)
   H2O + Phosphatidylglycerophosphate (ditetradec-7-enoyl, n-C14:1) → Phosphatidylglycerol (ditetradec-7-enoyl, n-C14:1) + Phosphate  (cytosol)
   Genes: WP_009838483.1

33. Phosphatidylserine syntase (n-C14:1)
   CDP-1,2-ditetradec-7-enoylglycerol + L-Serine → CMP + H+ + Phosphatidylserine (ditetradec-7-enoyl, n-C14:1)  (cytosol)
   Genes: WP_009839784.1

34. Phosphatidylserine decarboxylase (n-C14:1)
   H+ + Phosphatidylserine (ditetradec-7-enoyl, n-C14:1) → CO2 + Phosphatidylethanolamine (ditetradec-7-enoyl, n-C14:1)  (cytosol)
   Genes: WP_040643811.1

35. Phosphatidate phosphatase (n-C14:1)
   H2O + 1,2-ditetradec-7-enoyl-sn-glycerol 3-phosphate → 1,2-Diacyl-sn-glycerol (ditetradec-7-enoyl, n-C14:1) + Phosphate  (cytosol)

36. Diacylglycerol kinase (n-C14:1)
   1,2-Diacyl-sn-glycerol (ditetradec-7-enoyl, n-C14:1) + ATP → ADP + H+ + 1,2-ditetradec-7-enoyl-sn-glycerol 3-phosphate  (cytosol)
   Genes: WP_009840633.1

37. Acylphosphatase (C14:1)
   H2O + Tetradecanoyl-phosphate (n-C14:1) → 2 H+ + Phosphate + Tetradecenoate (n-C14:1)  (cytosol)
   Genes: WP_040644118.1

38. 2-acyl-glycerophospho-ethanolamine acyltransferase (n-C14:1)
   2-Acyl-sn-glycero-3-phosphoethanolamine (n-C14:1) + ATP + Tetradecenoate (n-C14:1) → AMP + Phosphatidylethanolamine (ditetradec-7-enoyl, n-C14:1) + Diphosphate  (cytosol)
   Genes: WP_009836791.1 or WP_009838939.1

39. 2-acyl-glycerophospho-glycerol acyltransferase (n-C14:1)
   2-Acyl-sn-glycero-3-phosphoglycerol (n-C14:1) + ATP + Tetradecenoate (n-C14:1) → AMP + Phosphatidylglycerol (ditetradec-7-enoyl, n-C14:1) + Diphosphate  (cytosol)
   Genes: WP_009836791.1 or WP_009838939.1

40. Acyl-(acyl carrier protein):phosphate acyltransferase (C16:0)
   H+ + Palmitoyl-ACP (n-C16:0ACP) + Phosphate → Acyl carrier protein + Hexadecanoyl-phosphate (n-C16:0)  (cytosol)
   Genes: WP_009840252.1 and WP_009840255.1

41. Acyl-phosphate:glycerol-3-phosphate acyltransferase (C16:0)
   Glycerol 3-phosphate + Hexadecanoyl-phosphate (n-C16:0) → 1-hexadecanoyl-sn-glycerol 3-phosphate + H+ + Phosphate  (cytosol)
   Genes: WP_009837705.1

42. 1-hexadecanoyl-sn-glycerol 3-phosphate O-acyltransferase (n-C16:0), EC 2.3.1.51
   1-hexadecanoyl-sn-glycerol 3-phosphate + Palmitoyl-ACP (n-C16:0ACP) → Acyl carrier protein + 1,2-dihexadecanoyl-sn-glycerol 3-phosphate  (cytosol)
   Genes: WP_009838385.1

43. CDP-diacylglycerol synthetase (n-C16:0), EC 2.7.7.41
   CTP + H+ + 1,2-dihexadecanoyl-sn-glycerol 3-phosphate → CDP-1,2-dihexadecanoylglycerol + Diphosphate  (cytosol)
   Genes: WP_040643641.1

44. CDPPT160
   CDP-1,2-dihexadecanoylglycerol + Myo-Inositol → CMP + H+ + Phosphatidyl 1D myo inositol  (cytosol)

45. Phosphatidylglycerol synthase (n-C16:0), EC 2.7.8.5
   CDP-1,2-dihexadecanoylglycerol + Glycerol 3-phosphate → CMP + H+ + Phosphatidylglycerophosphate (dihexadecanoyl, n-C16:0)  (cytosol)
   Genes: WP_040644186.1

46. Phosphatidylglycerol phosphate phosphatase (n-C16:0), EC 3.1.3.27
   H2O + Phosphatidylglycerophosphate (dihexadecanoyl, n-C16:0) → Phosphatidylglycerol (dihexadecanoyl, n-C16:0) + Phosphate  (cytosol)
   Genes: WP_009838483.1

47. Phosphatidylserine syntase (n-C16:0), EC 2.7.8.8
   CDP-1,2-dihexadecanoylglycerol + L-Serine → CMP + H+ + Phosphatidylserine (dihexadecanoyl, n-C16:0)  (cytosol)
   Genes: WP_009839784.1

48. Phosphatidylserine decarboxylase (n-C16:0), EC 4.1.1.65
   H+ + Phosphatidylserine (dihexadecanoyl, n-C16:0) → CO2 + Phosphatidylethanolamine (dihexadecanoyl, n-C16:0)  (cytosol)
   Genes: WP_040643811.1

49. Acylphosphatase (C16:0)
   H2O + Hexadecanoyl-phosphate (n-C16:0) → 2 H+ + Hexadecanoate (n-C16:0) + Phosphate  (cytosol)
   Genes: WP_040644118.1

50. 2-acyl-glycerophospho-ethanolamine acyltransferase (n-C16:0), EC 2.3.1.40
   2-Acyl-sn-glycero-3-phosphoethanolamine (n-C16:0) + ATP + Hexadecanoate (n-C16:0) → AMP + Phosphatidylethanolamine (dihexadecanoyl, n-C16:0) + Diphosphate  (cytosol)
   Genes: WP_009836791.1 or WP_009838939.1

51. 2-acyl-glycerophospho-glycerol acyltransferase (n-C16:0)
   2-Acyl-sn-glycero-3-phosphoglycerol (n-C16:0) + ATP + Hexadecanoate (n-C16:0) → AMP + Phosphatidylglycerol (dihexadecanoyl, n-C16:0) + Diphosphate  (cytosol)
   Genes: WP_009836791.1 or WP_009838939.1

52. Acyl-(acyl carrier protein):phosphate acyltransferase (C16:1)
   H+ + Cis-hexadec-9-enoyl-[acyl-carrier protein] (n-C16:1) + Phosphate → Acyl carrier protein + Hexadecanoyl-phosphate (n-C16:1)  (cytosol)
   Genes: WP_009840252.1 and WP_009840255.1

53. Acyl-phosphate:glycerol-3-phosphate acyltransferase (C16:1)
   Glycerol 3-phosphate + Hexadecanoyl-phosphate (n-C16:1) → 1-hexadec-9-enoyl-sn-glycerol 3-phosphate + H+ + Phosphate  (cytosol)
   Genes: WP_009837705.1

54. 1-hexadec-7-enoyl-sn-glycerol 3-phosphate O-acyltransferase (n-C16:1), EC 2.3.1.51
   1-hexadec-9-enoyl-sn-glycerol 3-phosphate + Cis-hexadec-9-enoyl-[acyl-carrier protein] (n-C16:1) → Acyl carrier protein + 1,2-dihexadec-9-enoyl-sn-glycerol 3-phosphate  (cytosol)
   Genes: WP_009838385.1

55. CDP-diacylglycerol synthetase (n-C16:1), EC 2.7.7.41
   CTP + H+ + 1,2-dihexadec-9-enoyl-sn-glycerol 3-phosphate → CDP-1,2-dihexadec-9-enoylglycerol + Diphosphate  (cytosol)
   Genes: WP_040643641.1

56. Phosphatidylglycerol synthase (n-C16:1), EC 2.7.8.5
   CDP-1,2-dihexadec-9-enoylglycerol + Glycerol 3-phosphate → CMP + H+ + Phosphatidylglycerophosphate (dihexadec-9-enoyl, n-C16:1)  (cytosol)
   Genes: WP_040644186.1

57. Phosphatidylglycerol phosphate phosphatase (n-C16:1), EC 3.1.3.27
   H2O + Phosphatidylglycerophosphate (dihexadec-9-enoyl, n-C16:1) → Phosphatidylglycerol (dihexadec-9-enoyl, n-C16:1) + Phosphate  (cytosol)
   Genes: WP_009838483.1

58. Phosphatidylserine syntase (n-C16:1), EC 2.7.8.8
   CDP-1,2-dihexadec-9-enoylglycerol + L-Serine → CMP + H+ + Phosphatidylserine (dihexadec-9-enoyl, n-C16:1)  (cytosol)
   Genes: WP_009839784.1

59. Phosphatidylserine decarboxylase (n-C16:1), EC 4.1.1.65
   H+ + Phosphatidylserine (dihexadec-9-enoyl, n-C16:1) → CO2 + Phosphatidylethanolamine (dihexadec-9enoyl, n-C16:1)  (cytosol)
   Genes: WP_040643811.1

60. Acylphosphatase (C16:1)
   H2O + Hexadecanoyl-phosphate (n-C16:1) → 2 H+ + Hexadecenoate (n-C16:1) + Phosphate  (cytosol)
   Genes: WP_040644118.1

61. 2-acyl-glycerophospho-ethanolamine acyltransferase (n-C16:1)
   2-Acyl-sn-glycero-3-phosphoethanolamine (n-C16:1) + ATP + Hexadecenoate (n-C16:1) → AMP + Phosphatidylethanolamine (dihexadec-9enoyl, n-C16:1) + Diphosphate  (cytosol)
   Genes: WP_009836791.1 or WP_009838939.1

62. 2-acyl-glycerophospho-glycerol acyltransferase (n-C16:1)
   2-Acyl-sn-glycero-3-phosphoglycerol (n-C16:1) + ATP + Hexadecenoate (n-C16:1) → AMP + Phosphatidylglycerol (dihexadec-9-enoyl, n-C16:1) + Diphosphate  (cytosol)
   Genes: WP_009836791.1 or WP_009838939.1

63. Acyl-(acyl carrier protein):phosphate acyltransferase (C18:0)
   H+ + Octadecanoyl-ACP (n-C18:0ACP) + Phosphate → Acyl carrier protein + Octadecanoyl-phosphate (n-C18:0)  (cytosol)
   Genes: WP_009840252.1 and WP_009840255.1

64. Acyl-phosphate:glycerol-3-phosphate acyltransferase (C18:0)
   Glycerol 3-phosphate + Octadecanoyl-phosphate (n-C18:0) → 1-octadecanoyl-sn-glycerol 3-phosphate + H+ + Phosphate  (cytosol)
   Genes: WP_009837705.1

65. 1-octadecanoyl-sn-glycerol 3-phosphate O-acyltransferase (n-C18:0), EC 2.3.1.51
   1-octadecanoyl-sn-glycerol 3-phosphate + Octadecanoyl-ACP (n-C18:0ACP) → Acyl carrier protein + 1,2-dioctadecanoyl-sn-glycerol 3-phosphate  (cytosol)
   Genes: WP_009838385.1

66. CDP-diacylglycerol synthetase (n-C18:0), EC 2.7.7.41
   CTP + H+ + 1,2-dioctadecanoyl-sn-glycerol 3-phosphate → CDP-1,2-dioctadecanoylglycerol + Diphosphate  (cytosol)
   Genes: WP_040643641.1

67. Phosphatidylglycerol synthase (n-C18:0), EC 2.7.8.5
   CDP-1,2-dioctadecanoylglycerol + Glycerol 3-phosphate → CMP + H+ + Phosphatidylglycerophosphate (dioctadecanoyl, n-C18:0)  (cytosol)
   Genes: WP_040644186.1

68. Phosphatidylglycerol phosphate phosphatase (n-C18:0), EC 3.1.3.27
   H2O + Phosphatidylglycerophosphate (dioctadecanoyl, n-C18:0) → Phosphatidylglycerol (dioctadecanoyl, n-C18:0) + Phosphate  (cytosol)
   Genes: WP_009838483.1

69. Phosphatidylserine syntase (n-C18:0), EC 2.7.8.8
   CDP-1,2-dioctadecanoylglycerol + L-Serine → CMP + H+ + Phosphatidylserine (dioctadecanoyl, n-C18:0)  (cytosol)
   Genes: WP_009839784.1

70. Phosphatidylserine decarboxylase (n-C18:0), EC 4.1.1.65
   H+ + Phosphatidylserine (dioctadecanoyl, n-C18:0) → CO2 + Phosphatidylethanolamine (dioctadecanoyl, n-C18:0)  (cytosol)
   Genes: WP_040643811.1

71. Phosphatidate phosphatase (n-C18:0)
   H2O + 1,2-dioctadecanoyl-sn-glycerol 3-phosphate → 1,2-Diacyl-sn-glycerol (dioctadecanoyl, n-C18:0) + Phosphate  (cytosol)

72. Diacylglycerol kinase (n-C18:0)
   1,2-Diacyl-sn-glycerol (dioctadecanoyl, n-C18:0) + ATP → ADP + H+ + 1,2-dioctadecanoyl-sn-glycerol 3-phosphate  (cytosol)
   Genes: WP_009840633.1

73. Acylphosphatase (C18:0)
   H2O + Octadecanoyl-phosphate (n-C18:0) → 2 H+ + Octadecanoate (n-C18:0) + Phosphate  (cytosol)
   Genes: WP_040644118.1

74. 2-acyl-glycerophospho-ethanolamine acyltransferase (n-C18:0), EC 2.3.1.40
   2-Acyl-sn-glycero-3-phosphoethanolamine (n-C18:0) + ATP + Octadecanoate (n-C18:0) → AMP + Phosphatidylethanolamine (dioctadecanoyl, n-C18:0) + Diphosphate  (cytosol)
   Genes: WP_009836791.1 or WP_009838939.1

75. 2-acyl-glycerophospho-glycerol acyltransferase (n-C18:0)
   2-Acyl-sn-glycero-3-phosphoglycerol (n-C18:0) + ATP + Octadecanoate (n-C18:0) → AMP + Phosphatidylglycerol (dioctadecanoyl, n-C18:0) + Diphosphate  (cytosol)
   Genes: WP_009836791.1 or WP_009838939.1

76. Acyl-(acyl carrier protein):phosphate acyltransferase (C18:1)
   H+ + Cis-octadec-11-enoyl-[acyl-carrier protein] (n-C18:1) + Phosphate → Acyl carrier protein + Octadecanoyl-phosphate (n-C18:1)  (cytosol)
   Genes: WP_009840252.1 and WP_009840255.1

77. Acyl-phosphate:glycerol-3-phosphate acyltransferase (C18:1)
   Glycerol 3-phosphate + Octadecanoyl-phosphate (n-C18:1) → 1-octadec-11-enoyl-sn-glycerol 3-phosphate + H+ + Phosphate  (cytosol)
   Genes: WP_009837705.1

78. 1-octadec-7-enoyl-sn-glycerol 3-phosphate O-acyltransferase (n-C18:1), EC 2.3.1.51
   1-octadec-11-enoyl-sn-glycerol 3-phosphate + Cis-octadec-11-enoyl-[acyl-carrier protein] (n-C18:1) → Acyl carrier protein + 1,2-dioctadec-11-enoyl-sn-glycerol 3-phosphate  (cytosol)
   Genes: WP_009838385.1

79. CDP-diacylglycerol synthetase (n-C18:1), EC 2.7.7.41
   CTP + H+ + 1,2-dioctadec-11-enoyl-sn-glycerol 3-phosphate → CDP-1,2-dioctadec-11-enoylglycerol + Diphosphate  (cytosol)
   Genes: WP_040643641.1

80. Phosphatidylglycerol synthase (n-C18:1), EC 2.7.8.5
   CDP-1,2-dioctadec-11-enoylglycerol + Glycerol 3-phosphate → CMP + H+ + Phosphatidylglycerophosphate (dioctadec-11-enoyl, n-C18:1)  (cytosol)
   Genes: WP_040644186.1

81. Phosphatidylglycerol phosphate phosphatase (n-C18:1), EC 3.1.3.27
   H2O + Phosphatidylglycerophosphate (dioctadec-11-enoyl, n-C18:1) → Phosphatidylglycerol (dioctadec-11-enoyl, n-C18:1) + Phosphate  (cytosol)
   Genes: WP_009838483.1

82. Phosphatidylserine syntase (n-C18:1), EC 2.7.8.8
   CDP-1,2-dioctadec-11-enoylglycerol + L-Serine → CMP + H+ + Phosphatidylserine (dioctadec-11-enoyl, n-C18:1)  (cytosol)
   Genes: WP_009839784.1

83. Phosphatidylserine decarboxylase (n-C18:1), EC 4.1.1.65
   H+ + Phosphatidylserine (dioctadec-11-enoyl, n-C18:1) → CO2 + Phosphatidylethanolamine (dioctadec-11-enoyl, n-C18:1)  (cytosol)
   Genes: WP_040643811.1

84. Phosphatidate phosphatase (n-C18:1)
   H2O + 1,2-dioctadec-11-enoyl-sn-glycerol 3-phosphate → 1,2-Diacyl-sn-glycerol (dioctadec-11-enoyl, n-C18:1) + Phosphate  (cytosol)

85. Diacylglycerol kinase (n-C18:1)
   1,2-Diacyl-sn-glycerol (dioctadec-11-enoyl, n-C18:1) + ATP → ADP + H+ + 1,2-dioctadec-11-enoyl-sn-glycerol 3-phosphate  (cytosol)
   Genes: WP_009840633.1

86. Acylphosphatase (C18:1)
   H2O + Octadecanoyl-phosphate (n-C18:1) → 2 H+ + Octadecenoate (n-C18:1) + Phosphate  (cytosol)
   Genes: WP_040644118.1

87. 2-acyl-glycerophospho-ethanolamine acyltransferase (n-C18:1)
   2-Acyl-sn-glycero-3-phosphoethanolamine (n-C18:1) + ATP + Octadecenoate (n-C18:1) → AMP + Phosphatidylethanolamine (dioctadec-11-enoyl, n-C18:1) + Diphosphate  (cytosol)
   Genes: WP_009836791.1 or WP_009838939.1

88. 2-acyl-glycerophospho-glycerol acyltransferase (n-C18:1)
   2-Acyl-sn-glycero-3-phosphoglycerol (n-C18:1) + ATP + Octadecenoate (n-C18:1) → AMP + Phosphatidylglycerol (dioctadec-11-enoyl, n-C18:1) + Diphosphate  (cytosol)
   Genes: WP_009836791.1 or WP_009838939.1

89. Aldose reductase (acetol)
   Acetol + H+ + Nicotinamide adenine dinucleotide - reduced → (R)-Propane-1,2-diol + Nicotinamide adenine dinucleotide  (cytosol)

90. Diacylglycerol kinase (n-C16:0), EC 2.7.1.107
   1,2-Diacyl-sn-glycerol (dihexadecanoyl, n-C16:0) + ATP → ADP + H+ + 1,2-dihexadecanoyl-sn-glycerol 3-phosphate  (cytosol)
   Genes: WP_009840633.1

91. Diacylglycerol kinase (n-C16:1)
   1,2-Diacyl-sn-glycerol (dihexadec-9-enoyl, n-C16:1) + ATP → ADP + H+ + 1,2-dihexadec-9-enoyl-sn-glycerol 3-phosphate  (cytosol)
   Genes: WP_009840633.1

92. Glycerol-3-phosphate dehydrogenase (NADP), EC 1.1.1.94
   Dihydroxyacetone phosphate + H+ + Nicotinamide adenine dinucleotide phosphate - reduced → Glycerol 3-phosphate + Nicotinamide adenine dinucleotide phosphate  (cytosol)
   Genes: WP_009837728.1

93. Glycerol-3-phosphate acyltransferase (C12:0), EC 2.3.1.15
   Dodecanoyl-ACP (n-C12:0ACP) + Glycerol 3-phosphate → 1-dodecanoyl-sn-glycerol 3-phosphate + Acyl carrier protein  (cytosol)
   Genes: WP_009839095.1 or (WP_009839095.1 and WP_009840252.1)

94. Glycerol-3-phosphate acyltransferase (C14:0), EC 2.3.1.15
   Glycerol 3-phosphate + Myristoyl-ACP (n-C14:0ACP) → 1-tetradecanoyl-sn-glycerol 3-phosphate + Acyl carrier protein  (cytosol)
   Genes: WP_009839095.1 or (WP_009839095.1 and WP_009840252.1)

95. Glycerol-3-phosphate acyltransferase (C14:1), EC 2.3.1.15
   Glycerol 3-phosphate + Cis-tetradec-7-enoyl-[acyl-carrier protein] (n-C14:1) → 1-tetradec-7-enoyl-sn-glycerol 3-phosphate + Acyl carrier protein  (cytosol)
   Genes: WP_009839095.1 or (WP_009839095.1 and WP_009840252.1)

96. Glycerol-3-phosphate acyltransferase (C16:0), EC 2.3.1.15
   Glycerol 3-phosphate + Palmitoyl-ACP (n-C16:0ACP) → 1-hexadecanoyl-sn-glycerol 3-phosphate + Acyl carrier protein  (cytosol)
   Genes: WP_009836814.1 or WP_009839095.1 or (WP_009839095.1 and WP_009840252.1)

97. Glycerol-3-phosphate acyltransferase (C16:1), EC 2.3.1.15
   Glycerol 3-phosphate + Cis-hexadec-9-enoyl-[acyl-carrier protein] (n-C16:1) → 1-hexadec-9-enoyl-sn-glycerol 3-phosphate + Acyl carrier protein  (cytosol)
   Genes: WP_009836814.1 or WP_009839095.1 or (WP_009839095.1 and WP_009840252.1)

98. Glycerol-3-phosphate acyltransferase (C18:0), EC 2.3.1.15
   Glycerol 3-phosphate + Octadecanoyl-ACP (n-C18:0ACP) → 1-octadecanoyl-sn-glycerol 3-phosphate + Acyl carrier protein  (cytosol)
   Genes: WP_009836814.1 or WP_009839095.1 or (WP_009839095.1 and WP_009840252.1)

99. Glycerol-3-phosphate acyltransferase (C18:1), EC 2.3.1.15
   Glycerol 3-phosphate + Cis-octadec-11-enoyl-[acyl-carrier protein] (n-C18:1) → 1-octadec-11-enoyl-sn-glycerol 3-phosphate + Acyl carrier protein  (cytosol)
   Genes: WP_009836814.1 or WP_009839095.1 or (WP_009839095.1 and WP_009840252.1)